RNA processing > pre-mRNA splicing > U2-type-intron-specific major spliceosome > U2 small nuclear ribonucleoprotein particle (snRNP) > splicing factor 3A complex
Citrus clementina, MapMan bin assignment (PLAZA 5.0)

Identifier: 16.2.1.2.3
Parent bin: RNA processing > pre-mRNA splicing > U2-type-intron-specific major spliceosome > U2 small nuclear ribonucleoprotein particle (snRNP)
Child terms with annotated genes: RNA processing > pre-mRNA splicing > U2-type-intron-specific major spliceosome > U2 small nuclear ribonucleoprotein particle (snRNP) > splicing factor 3A complex > component SF3A1 (1); RNA processing > pre-mRNA splicing > U2-type-intron-specific major spliceosome > U2 small nuclear ribonucleoprotein particle (snRNP) > splicing factor 3A complex > component SF3A2 (1); RNA processing > pre-mRNA splicing > U2-type-intron-specific major spliceosome > U2 small nuclear ribonucleoprotein particle (snRNP) > splicing factor 3A complex > component SF3A3 (1)

RNA processing > pre-mRNA splicing > U2-type-intron-specific major spliceosome > U2 small nuclear ribonucleoprotein particle (snRNP) > splicing factor 3A complex > component SF3A1 (1):
LOC18053292

RNA processing > pre-mRNA splicing > U2-type-intron-specific major spliceosome > U2 small nuclear ribonucleoprotein particle (snRNP) > splicing factor 3A complex > component SF3A2 (1):
- LOC18039097 (splicing factor 3A subunit 2)

RNA processing > pre-mRNA splicing > U2-type-intron-specific major spliceosome > U2 small nuclear ribonucleoprotein particle (snRNP) > splicing factor 3A complex > component SF3A3 (1):
LOC18031774
